# Protein homeostasis > ubiquitin-proteasome system > ubiquitin-fold protein conjugation > RUB/NEDD8 conjugation (neddylation) > RUB ligase E3 activities > RUB ligase E3 protein (RBX1)

Organism: Cucumis sativus
Source: MapMan bin assignment (MapMan store resource 536)

Genes assigned to this bin (2):
- csav3_1g041100
- csav3_2g001130

Identifier: 19.2.2.3.4.1
Parent bin: Protein homeostasis > ubiquitin-proteasome system > ubiquitin-fold protein conjugation > RUB/NEDD8 conjugation (neddylation) > RUB ligase E3 activities
